[NiFe] hydrogenase maturation in Candidatus Chryseopegocella kryptomonas

Class: Protein modification. Proteins placed by automatic annotation (unreviewed entries).

Member. Genes: JGI23_00455 (A0A0P1MR47)
  C-terminal L-cysteinyl-[HypE protein] + carbamoyl phosphate + ATP + H2O = C-terminal S-carboxamide-L-cysteinyl-[HypE protein] + AMP + phosphate + diphosphate + H(+) [RHEA:55636]
